Phospholipid metabolism in Branchiostoma belcheri

Class: Lipid metabolism. Proteins placed by automatic annotation (unreviewed entries).

Other members. Genes: LOC109473681 (A0A6P4ZHU8), LOC109486771 (A0A6P4ZYI7)
